1-deoxy-D-xylulose 5-phosphate biosynthesis in Desulfoluna butyratoxydans

Class: Metabolic intermediate biosynthesis. Proteins placed by automatic annotation (unreviewed entries).

Sub-pathway: 1-deoxy-D-xylulose 5-phosphate from D-glyceraldehyde 3-phosphate and pyruvate
Step 1 of 1: 1-deoxy-D-xylulose-5-phosphate synthase (EC 2.2.1.7). Genes: dxs (MSL71_43720, A0A4U8YXC3)
  D-glyceraldehyde 3-phosphate + pyruvate + H(+) = 1-deoxy-D-xylulose 5-phosphate + CO2 [RHEA:12605]
